A KEGG organism pathway
Organism: Paracoccus tegillarcae (Prokaryotes > Bacteria > Alphaproteobacteria > Paracoccus)
The steps and any description are KEGG's general ones. This genome's genes are matched to them by orthology.

[Interactions and regulation (reference wiring, genes placed by orthology)]
  CUV01_08060 [ompU] activates beta-Lactam antibiotics.
  beta-Lactam antibiotics inhibits CUV01_05275 [mrcA], mrdA, CUV01_12570 [ftsI] and the complex of CUV01_14400 [acrB] + CUV01_14405 [acrA] + CUV01_03400 [tolC].
  beta-Lactam antibiotics indirectly activates oppD group (oppD, CUV01_16590 [oppA], CUV01_16595 [oppB], CUV01_16600 [oppC], CUV01_16610 [oppF]).
  oppD group indirectly activates CUV01_01205 [nagZ].

[Genes]
  CUV01_08060: porin [K08720]
  CUV01_01205: beta-N-acetylhexosaminidase [K01207; EC 3.2.1.52]
  CUV01_16590: oligopeptide ABC transporter substrate-binding protein OppA [K15580]
  CUV01_16595: oligopeptide ABC transporter permease OppB [K15581]
  CUV01_16600: peptide ABC transporter permease [K15582]
  oppD (CUV01_16605): ABC transporter ATP-binding protein [K15583]
  CUV01_16610: oligopeptide ABC transporter ATP-binding protein OppF [K10823]
  CUV01_14405: efflux RND transporter periplasmic adaptor subunit [K03585]
  CUV01_14400: hydrophobe/amphiphile efflux-1 family RND transporter [K18138]
  CUV01_03400: transporter [K12340]
  CUV01_05275: penicillin-binding protein [K05366; EC 2.4.99.28, 3.4.16.4]
  mrdA (CUV01_14550): penicillin-binding protein 2 [K05515; EC 3.4.16.4]
  CUV01_12570: cell division protein FtsI [K03587; EC 3.4.16.4]

The pathway described above: beta-Lactam resistance - Paracoccus tegillarcae
KEGG pathway paro01501
Class: Human Diseases > Drug resistance: antimicrobial
